A KEGG organism pathway
Organism: Erysipelothrix sp. HDW6C (Prokaryotes > Bacteria > other Bacillota > Erysipelothrix)
Derived from the reference map by orthology, which does not show that the pathway is active here.

## Reactions
- L-Histidinol phosphate => L-Histidinol. L-Histidinol phosphate + H2O <=> L-Histidinol + Orthophosphate (R03013, EC 3.1.3.15). Catalysed by histidinol-phosphatase (PHP family): G7062_08135.
- Imidazole-4-acetaldehyde => Imidazole-4-acetate. Imidazole-4-acetaldehyde + NAD+ + H2O <=> Imidazole-4-acetate + NADH + H+ (R04065, EC 1.2.1.3). Catalysed by aldehyde dehydrogenase (NAD+): G7062_01500.

Name of this pathway: Histidine metabolism - Erysipelothrix sp. HDW6C
KEGG pathway erd00340
Class: Metabolism > Amino acid metabolism
